A KEGG organism pathway
Organism: Ferroplasma acidarmanus (Prokaryotes > Archaea > Thermoplasmatota > Ferroplasma)
Projected from a reference pathway through KEGG orthologs, so not all of it need apply to this organism.

[Reactions]
L-Cysteate => Taurine. L-Cysteate <=> Taurine + CO2 (R01682, EC 4.1.1.15). Catalysed by glutamate decarboxylase: FACI_IFERC01G0524.
Taurine => 5-L-Glutamyl-taurine. (5-L-Glutamyl)-peptide + Taurine <=> Peptide + 5-L-Glutamyl-taurine (R01687, EC 2.3.2.2). Catalysed by gamma-glutamyltranspeptidase / glutathione hydrolase: FACI_IFERC01G0229.
L-Alanine <=> Pyruvate. L-Alanine + NAD+ + H2O <=> Pyruvate + Ammonia + NADH + H+ (R00396, EC 1.4.1.1). Catalysed by alanine dehydrogenase: FACI_IFERC01G0153, FACI_IFERC01G0814.
3-Sulfino-L-alanine => Hypotaurine. 3-Sulfino-L-alanine <=> Hypotaurine + CO2 (R02466, EC 4.1.1.15). Catalysed by glutamate decarboxylase: FACI_IFERC01G0524.

[Compounds on the reference map, across all species]
Pyruvate; Acetyl-CoA; L-Glutamate; 2-Oxoglutarate; Acetate; L-Alanine; Acetaldehyde; Sulfite; L-Cysteine; Acetyl phosphate; Taurine; L-Cysteate; Hypotaurine; Sulfoacetaldehyde; 3-Sulfino-L-alanine; Cysteamine; Taurocyamine; N-Phosphotaurocyamine; Taurocholate; 2-Hydroxyethanesulfonate; 5-L-Glutamyl-taurine; Aminoacetaldehyde; Sulfoacetate; Sulfoacetyl-CoA

Name of this pathway: Taurine and hypotaurine metabolism - Ferroplasma acidarmanus
KEGG pathway fac00430
Class: Metabolism > Metabolism of other amino acids

[Related pathways]
Cysteine and methionine metabolism; Cyanoamino acid metabolism; Glutathione metabolism; Pyruvate metabolism; Sulfur metabolism
